# Cobalamin transport and metabolism - Pseudomonas trivialis
KEGG pathway ptv04980
Organism: Pseudomonas trivialis (Prokaryotes > Bacteria > other Gammaproteobacteria > Pseudomonas)
Derived from the reference map by orthology, which does not show that the pathway is active here.
Class: Organismal Systems > Digestive system

## Interactions and regulation (reference wiring, genes placed by orthology)
- Key: -> activation, -| inhibition, => induced expression, =| repressed expression, --- binding, -+- dissociation, ..> indirect effect, -/- lost interaction, ... state change.
- AA957_20205 [MMAB] -> Cob(II)alamin (binding/association)

## Genes
- AA957_20205: ATP--cobalamin adenosyltransferase [K00798; EC 2.5.1.17]
- AA957_01945: methionine synthase [K00548; EC 2.1.1.13]
